Vesicle trafficking > post-Golgi trafficking > coat protein recruiting > ARF-GTPase guanyl-nucleotide exchange > ARF-GEF factor (BIG)
Marchantia polymorpha, MapMan bin assignment (PLAZA 5.0)

Identifier: 22.3.2.2.2
Parent bin: Vesicle trafficking > post-Golgi trafficking > coat protein recruiting > ARF-GTPase guanyl-nucleotide exchange

Genes assigned to this bin (2):
- Mapoly0030s0155
- Mapoly0003s0171
